FMN biosynthesis in Carlito syrichta

Class: Cofactor biosynthesis. Proteins placed by automatic annotation (unreviewed entries).

Sub-pathway: FMN from riboflavin (ATP route)
Step 1 of 1: riboflavin kinase (EC 2.7.1.26). Genes: RFK (A0A1U7TZS6)
  riboflavin + ATP = FMN + ADP + H(+) [RHEA:14357]
